Agmatine biosynthesis in Myxococcus stipitatus DSM 14675

Class: Amine and polyamine biosynthesis. Proteins placed by automatic annotation (unreviewed entries).

Sub-pathway: agmatine from L-arginine
Step 1 of 1: arginine decarboxylase (EC 4.1.1.19). Genes: speA (MYSTI_03151, L7U9G0)
  L-arginine + H(+) = agmatine + CO2 [RHEA:17641]
